Homologous recombination - Streptomyces roseicoloratus
KEGG pathway sroc03440
Organism: Streptomyces roseicoloratus (Prokaryotes > Bacteria > Actinomycetota > Streptomyces)
Genes are placed on KEGG's reference pathway by orthology. The organism may not use every step.
Class: Genetic Information Processing > Replication and repair

Genes:
RGF97_16165: single-stranded DNA-binding protein [K03111]
RGF97_22530: single-stranded DNA-binding protein [K03111]
recF (RGF97_16315): DNA replication/repair protein RecF [K03629]
recO (RGF97_23405): DNA repair protein RecO [K03584]
recR (RGF97_17640): recombination mediator RecR [K06187]
recA (RGF97_07450): recombinase RecA [K03553]
polA (RGF97_26145): DNA polymerase I [K02335; EC 2.7.7.7]
ruvA (RGF97_28475): Holliday junction branch migration protein RuvA [K03550]
ruvB (RGF97_28480): Holliday junction branch migration DNA helicase RuvB [K03551; EC 5.6.2.4]
ruvC (RGF97_28470): crossover junction endodeoxyribonuclease RuvC [K01159; EC 3.1.21.10]
RGF97_09515: ATP-binding protein [K03655; EC 5.6.2.4]
RGF97_21800: ATP-dependent RecD-like DNA helicase [K03581; EC 3.1.11.5]
dnaE (RGF97_25700): DNA polymerase III subunit alpha [K02337; EC 2.7.7.7]
dnaN (RGF97_08610): DNA polymerase III subunit beta [K02338; EC 2.7.7.7]
dnaN (RGF97_16305): DNA polymerase III subunit beta [K02338; EC 2.7.7.7]
RGF97_05515: 3'-5' exonuclease [K02342; EC 2.7.7.7]
RGF97_22360: TerD family protein [K02342; EC 2.7.7.7]
RGF97_26865: DEDDh family exonuclease [K02342; EC 2.7.7.7]
RGF97_28395: 3'-5' exonuclease [K02342; EC 2.7.7.7]
RGF97_28695: primosomal protein N' [K04066; EC 5.6.2.4]
